Arginine and proline metabolism in Phaeobacter gallaeciensis DSM 26640
Subsystem of EMBL GEMs Phaeobacter gallaeciensis DSM 26640, a genome-scale metabolic model of Phaeobacter gallaeciensis DSM 26640. It holds 39 reactions and 40 genes.
The model file names no subsystems; reactions are grouped by the subsystem or pathway that their identifiers have in BiGG, VMH, KEGG or MetaCyc, so a group may be only a fragment of its pathway.

- N2-Acetyl-L-ornithine + H2O -> Acetate + Ornithine in the cytosol. Acetylornithine deacetylase (EC 3.5.1.16), encoded by argE [WP_024098075_1].
- Carbamoyl phosphate + Ornithine <-> L-Citrulline + H+ + Phosphate in the cytosol. Ornithine carbamoyltransferase (EC 2.1.3.3), encoded by argF [WP_024096442_1].
- L-Aspartate + ATP + L-Citrulline -> AMP + N(omega)-(L-Arginino)succinate + H+ + Diphosphate in the cytosol. Argininosuccinate synthase (EC 6.3.4.5), encoded by GAL_RS17410 [WP_024098869_1].
- N(omega)-(L-Arginino)succinate <-> L-Arginine + Fumarate in the cytosol. Argininosuccinate lyase (EC 4.3.2.1), encoded by WP_024098497.1.
- L-Arginine + H+ -> Agmatine + CO2 in the cytosol. Arginine decarboxylase (EC 4.1.1.19), no gene assigned.
- Agmatine + H2O -> Putrescine + Urea in the cytosol. Agmatinase (EC 3.5.3.11), encoded by GAL_RS00805 [WP_024095713_1] or speB [WP_024096560_1] or speB [WP_024096886_1] or rocF [WP_024097140_1].
- 2-Oxoglutarate + Putrescine -> 4-Aminobutanal + L-Glutamate in the cytosol. Putrescine Transaminase (EC 2.6.1.82), no gene assigned.
- 4-Aminobutanal + H2O + NAD+ -> 4-Aminobutanoate + 2 H+ + NADH in the cytosol. Aminobutyraldehyde dehydrogenase (EC 1.2.1.3), encoded by GAL_RS16350 [WP_024098666_1] or GAL_RS18335 [WP_024099038_1].
- 4-Aminobutanoate + 2-Oxoglutarate -> L-Glutamate + Succinic semialdehyde in the cytosol. 4-aminobutyrate transaminase (EC 2.6.1.19), encoded by GAL_RS04730 [WP_024096441_1].
- Acetyl-CoA + L-Glutamate -> N-Acetyl-L-glutamate + CoA + H+ in the cytosol. N-acetylglutamate synthase (EC 2.3.1.1), encoded by argJ [WP_024098839_1].
- N-Acetyl-L-glutamate + ATP -> N-Acetyl-L-glutamyl 5-phosphate + ADP in the cytosol. Acetylglutamate kinase (EC 2.7.2.8), encoded by argB [WP_040104276_1].
- N-Acetyl-L-glutamate 5-semialdehyde + NADP+ + Phosphate <-> N-Acetyl-L-glutamyl 5-phosphate + H+ + NADPH in the cytosol. N-acetyl-g-glutamyl-phosphate reductase (EC 1.2.1.38), no gene assigned.
- N2-Acetyl-L-ornithine + 2-Oxoglutarate <-> N-Acetyl-L-glutamate 5-semialdehyde + L-Glutamate in the cytosol. Acetylornithine transaminase (EC 2.6.1.11), encoded by GAL_RS04730 [WP_024096441_1].
- N-Acetyl-L-glutamate 5-semialdehyde + H2O -> Acetate + L-Glutamate 5-semialdehyde in the cytosol. N-acetylornithine deacetylase, encoded by argE [WP_024098075_1].
- L-Glutamate 5-semialdehyde -> 1-Pyrroline-5-carboxylate + H+ + H2O in the cytosol. L-glutamate 5-semialdehyde dehydratase (spontaneous), spontaneous (no gene).
- 1-Pyrroline-5-carboxylate + 2 H2O + NAD+ -> L-Glutamate + H+ + NADH in the cytosol. 1-pyrroline-5-carboxylate dehydrogenase (EC 1.5.1.12), encoded by WP_024097702.1.
- ATP + L-Glutamate -> ADP + L-Glutamate 5-phosphate in the cytosol. Glutamate 5-kinase (EC 2.7.2.11), encoded by proB [WP_024097278_1].
- L-Glutamate 5-phosphate + H+ + NADPH -> L-Glutamate 5-semialdehyde + NADP+ + Phosphate in the cytosol. Glutamate-5-semialdehyde dehydrogenase (EC 1.2.1.41), encoded by GAL_RS09010 [WP_024097277_1].
- L-Glutamate + 2-keto-4-methylthiobutyrate -> 2-Oxoglutarate + L-Methionine in the cytosol. 2-keto-4-methylthiobutyrate transamination (EC 2.6.1.5, 2.6.1.57), encoded by GAL_RS02375 [WP_024095993_1] or GAL_RS18375 [WP_024099046_1].
- 2-Oxoglutarate + Ornithine -> L-Glutamate + L-Glutamate 5-semialdehyde in the cytosol. Ornithine transaminase (EC 2.6.1.13), encoded by GAL_RS04730 [WP_024096441_1].
- 1-Pyrroline-5-carboxylate + 2 H+ + NADPH -> NADP+ + L-Proline in the cytosol. Pyrroline-5-carboxylate reductase (EC 1.5.1.2), encoded by proC [WP_024096399_1].
- FAD + L-Proline -> 1-Pyrroline-5-carboxylate + FADH2 + H+ in the cytosol. Proline dehydrogenase (EC 1.5.99.8), encoded by WP_024097702.1.
- H+ + NADH + Succinic semialdehyde <-> Gamma-hydroxybutyrate + NAD+ in the cytosol. Gamma-hydroxybutyrate dehydrogenase (NADH) (EC 1.1.1.61), encoded by GAL_RS13565 [WP_024098138_1].
- H2O + NAD+ + Succinic semialdehyde -> 2 H+ + NADH + Succinate in the cytosol. Succinate-semialdehyde dehydrogenase (NAD) (EC 1.2.1.24), encoded by GAL_RS02260 [WP_024095970_1] or GAL_RS03445 [WP_024096200_1] or GAL_RS13565 [WP_024098138_1] or GAL_RS18335 [WP_024099038_1] or GAL_RS18490 [WP_024099069_1].
- H2O + NADP+ + Succinic semialdehyde -> 2 H+ + NADPH + Succinate in the cytosol. Succinate-semialdehyde dehydrogenase (NADP) (EC 1.2.1.79), encoded by GAL_RS02260 [WP_024095970_1] or GAL_RS03445 [WP_024096200_1] or GAL_RS16455 [WP_024098687_1] or GAL_RS18335 [WP_024099038_1] or GAL_RS18490 [WP_024099069_1] or GAL_RS21135 [WP_024099631_1].
- S-Adenosylmethioninamine + Putrescine -> 5-Methylthioadenosine + H+ + Spermidine in the cytosol. Spermidine synthase (EC 2.5.1.16), encoded by speE [WP_024097374_1].
- 5-Methylthioadenosine + Phosphate -> Adenine + 5-Methylthio-5-deoxy-D-ribose 1-phosphate in the cytosol. 5  methylthioadenosine phosphorylase (EC 2.4.2.28), encoded by WP_024098226.1.
- 5-Methylthio-5-deoxy-D-ribose 1-phosphate <-> 5-Methylthio-5-deoxy-D-ribulose 1-phosphate in the cytosol. 5-methylthioribose-1-phosphate isomerase (EC 5.3.1.23), encoded by mtnA [WP_024097152_1].
- 5-Methylthio-5-deoxy-D-ribulose 1-phosphate -> H2O + 2,3-diketo-5-methylthio-1-phosphopentane in the cytosol. 5-Methylthio-5-deoxy-D-ribulose 1-phosphate dehydratase (EC 4.2.1.109), no gene assigned.
- 3 H2O + 2 NAD+ + 2,3-diketo-5-methylthio-1-phosphopentane -> Formate + 4 H+ + 2 NADH + Phosphate + 2-keto-4-methylthiobutyrate in the cytosol. 2,3-diketo-5-methylthio-1-phosphopentane degradation reaction, no gene assigned.
- L-Arginine + Pyruvate <-> L-Alanine + 2-Oxoarginine in the cytosol. L Arginine pyruvate transaminase (EC 2.6.1.84), encoded by GAL_RS19350 [WP_024099237_1].
- H+ + 2-Oxoarginine -> CO2 + 4-Guanidinobutanal in the cytosol. Oxoarginine decarboxylase (EC 4.1.1.75), encoded by GAL_RS19345 [WP_024099236_1].
- H2O + NAD+ + 4-Guanidinobutanal -> 2 H+ + NADH + 4 Guanidinobutanoate in the cytosol. 4 Guanidinobutanoate (EC 1.2.1.54), encoded by GAL_RS00110 [WP_024095578_1].
- H2O + 4 Guanidinobutanoate -> 4-Aminobutanoate + Urea in the cytosol. 4-Guanidinobutanoate amidinohydrolase (EC 3.5.3.7), encoded by speB [WP_024096887_1].
- Ornithine -> Ammonium + L-Proline in the cytosol. Ornithine cyclodeaminase (EC 4.3.1.12), encoded by GAL_RS00415 [WP_024095637_1] or GAL_RS08315 [WP_024097138_1].
- H+ + Ornithine -> CO2 + Putrescine in the cytosol. Ornithine Decarboxylase (EC 4.1.1.17), encoded by GAL_RS11330 [WP_024097721_1] or GAL_RS15265 [WP_040104119_1].
- S-Adenosyl-L-methionine + H+ -> S-Adenosylmethioninamine + CO2 in the cytosol. Adenosylmethionine decarboxylase (EC 4.1.1.50), encoded by speD [WP_024097373_1].
- H2O + L-Prolinylglycine -> Glycine + L-Proline in the cytosol. Aminopeptidase (pro-gly), encoded by GAL_RS00475 [WP_024095649_1] or GAL_RS07060 [WP_024096899_1] or pepN [WP_024097890_1].
- 2 ATP + L-Glutamine + H2O + Bicarbonate -> 2 ADP + Carbamoyl phosphate + L-Glutamate + 2 H+ + Phosphate in the cytosol. Carbamoyl-phosphate synthase (glutamine-hydrolysing) (EC 6.3.5.5), encoded by carB [WP_024096411_1] or carA [WP_024098196_1] or (carB [WP_024096411_1] and carA [WP_024098196_1]).